Organism: Yersinia pestis CO92
Source: YPES214092Cyc 21.5 (computationally predicted pathway/genome database)

Steps:
1. D-ribose 5-phosphate <=> α-D-ribose-1-phosphate (EC 5.4.2.7)
   enzyme: phosphopentomutase, encoded by deoB (YPO0439)
2. α-D-ribose-1-phosphate + ATP => H+ + α-D-ribose 1,5-bisphosphate + ADP
   no enzyme is linked to this step in the database
3. α-D-ribose 1,5-bisphosphate + ATP => 5-phospho-α-D-ribose 1-diphosphate + ADP (EC 2.7.4.23)
   enzyme: ribose 1,5-bisphosphokinase, encoded by phnN (YPO3464)
4. D-ribose 5-phosphate + ATP => H+ + 5-phospho-α-D-ribose 1-diphosphate + AMP (EC 2.7.6.1)
   enzyme: ribose-phosphate pyrophosphokinase, encoded by prsA (YPO2013)
5. 2 ATP + L-glutamine + hydrogen carbonate + H2O => L-glutamate + carbamoyl-phosphate + 2 ADP + phosphate + 2 H+ (EC 6.3.5.5)
   enzyme: carbamoyl phosphate synthase small subunit, encoded by carA (YPO0481)
   enzyme: carbamoyl phosphate synthase large subunit, encoded by carB (YPO0482)
6. L-aspartate + carbamoyl-phosphate => H+ + N-carbamoyl-L-aspartate + phosphate (EC 2.1.3.2)
   enzyme: aspartate carbamoyltransferase, encoded by pyrB (YPO3588), pyrI (YPO3589)
7. H+ + N-carbamoyl-L-aspartate => (S)-dihydroorotate + H2O (EC 3.5.2.3)
   enzyme: dihydroorotase, encoded by pyrC (YPO1587)
8. a ubiquinone + (S)-dihydroorotate [in] => an ubiquinol + orotate [in] (EC 1.3.5.2)
   enzyme: dihydroorotate dehydrogenase 2, encoded by pyrD (YPO1415)
9. 5-phospho-α-D-ribose 1-diphosphate + orotate => orotidine 5'-phosphate + diphosphate (EC 2.4.2.10)
   enzyme: orotate phosphoribosyltransferase, encoded by pyrE (YPO0045)
10. H+ + orotidine 5'-phosphate => CO2 + UMP (EC 4.1.1.23)
   enzyme: orotidine 5'-phosphate decarboxylase, encoded by pyrF (YPO2227)
11. ATP + UMP => ADP + UDP (EC 2.7.4.22, 2.7.4.14)
   enzyme: cytidylate kinase, encoded by cmk (YPO1391)
   enzyme: uridylate kinase, encoded by pyrH (YPO1046)
12. UDP + ATP => UTP + ADP (EC 2.7.4.6)
   enzyme: nucleoside diphosphate kinase, encoded by ndk (YPO2883)
13. ATP + UTP + L-glutamine + H2O => 2 H+ + ADP + phosphate + CTP + L-glutamate (EC 6.3.4.2)
   enzyme: CTP synthetase, encoded by pyrG (YPO3377)
14. H+ + ATP + 5-phospho-α-D-ribose 1-diphosphate => 1-(5-phospho-β-D-ribosyl)-ATP + diphosphate (EC 2.4.2.17)
   enzyme: ATP phosphoribosyltransferase, encoded by hisG (YPO1549)
15. 1-(5-phospho-β-D-ribosyl)-ATP + H2O => 1-(5-phospho-β-D-ribosyl)-AMP + diphosphate + 2 H+ (EC 3.6.1.31)
   enzyme: bifunctional phosphoribosyl-AMP cyclohydrolase/phosphoribosyl-ATP pyrophosphatase, encoded by hisI (YPO1542)
16. 1-(5-phospho-β-D-ribosyl)-AMP + H2O => 1-(5-phospho-β-D-ribosyl)-5-[(5-phosphoribosylamino)methylideneamino]imidazole-4-carboxamide (EC 3.5.4.19)
   enzyme: bifunctional phosphoribosyl-AMP cyclohydrolase/phosphoribosyl-ATP pyrophosphatase, encoded by hisI (YPO1542)
17. 1-(5-phospho-β-D-ribosyl)-5-[(5-phosphoribosylamino)methylideneamino]imidazole-4-carboxamide => phosphoribulosylformimino-AICAR-P (EC 5.3.1.16)
   enzyme: 1-(5-phosphoribosyl)-5-[(5- phosphoribosylamino)methylideneamino] imidazole-4-carboxamide isomerase, encoded by hisA (YPO1544)
18. phosphoribulosylformimino-AICAR-P + L-glutamine => H+ + L-glutamate + D-erythro-imidazole-glycerol-phosphate + 5-amino-1-(5-phospho-D-ribosyl)imidazole-4-carboxamide (EC 2.4.2)
   enzyme: imidazole glycerol phosphate synthase subunit HisF, encoded by hisF (YPO1543)
   enzyme: imidazole glycerol phosphate synthase subunit HisH, encoded by hisH (YPO1545)
19. D-erythro-imidazole-glycerol-phosphate => imidazole acetol-phosphate + H2O (EC 4.2.1.19)
   enzyme: imidazole glycerol-phosphate dehydratase/histidinol phosphatase, encoded by hisB (YPO1546)
20. imidazole acetol-phosphate + L-glutamate => L-histidinol-phosphate + 2-oxoglutarate (EC 2.6.1.9)
   enzyme: histidinol-phosphate aminotransferase, encoded by hisC (YPO1547)
21. L-histidinol-phosphate + H2O => histidinol + phosphate (EC 3.1.3.15)
   enzyme: imidazole glycerol-phosphate dehydratase/histidinol phosphatase, encoded by hisB (YPO1546)
22. histidinol + NAD+ => H+ + histidinal + NADH (EC 1.1.1.23)
   enzyme: histidinol dehydrogenase, encoded by hisD (YPO1548)
23. histidinal + NAD+ + H2O => 2 H+ + L-histidine + NADH (EC 1.1.1.23)
   enzyme: histidinol dehydrogenase, encoded by hisD (YPO1548)

Genes (23): deoB, phnN, prs, carA, carB, pyrB, pyrI, pyrC, pyrD, pyrE, pyrF, cmk, pyrH, ndk, pyrG, hisG, hisIE, hisA, hisF, hisH, hisB, hisC, hisD

The pathway described above is: superpathway of histidine, purine, and pyrimidine biosynthesis

Identifier: PRPP-PWY
Sub-pathways: PRPP biosynthesis I; PRPP biosynthesis II; superpathway of pyrimidine ribonucleotides de novo biosynthesis; histidine biosynthesis
Linked pathways: glycine -> glycine biosynthesis I; D-ribose 5-phosphate -> pentose phosphate pathway (non-oxidative branch)
Evidence: computational
